Citrate cycle (TCA cycle) - Desulfovibrio mangrovi
KEGG pathway psyf00020
Organism: Desulfovibrio mangrovi (Prokaryotes > Bacteria > Thermodesulfobacteriota > Desulfovibrio)
Genes are placed on KEGG's reference pathway by orthology. The organism may not use every step.
Only part of this genome's gene assignments is listed here.
Class: Metabolism > Carbohydrate metabolism

The citrate cycle (TCA cycle, Krebs cycle) is an important aerobic pathway for the final steps of the oxidation of carbohydrates and fatty acids. The cycle starts with acetyl-CoA, the activated form of acetate, derived from glycolysis and pyruvate oxidation for carbohydrates and from beta oxidation of fatty acids. The two-carbon acetyl group in acetyl-CoA is transferred to the four-carbon compound of oxaloacetate to form the six-carbon compound of citrate. In a series of reactions two carbons in citrate are oxidized to CO2 and the reaction pathway supplies NADH for use in the oxidative phosphorylation and other metabolic processes. The pathway also supplies important precursor metabolites including 2-oxoglutarate. At the end of the cycle the remaining four-carbon part is transformed back to oxaloacetate. According to the genome sequence data, many organisms seem to lack genes for the full cycle, but contain genes for specific segments.

Citrate cycle, first carbon oxidation, oxaloacetate => 2-oxoglutarate (module M00010, complete in this genome)
Step 1: Oxaloacetate + Acetyl-CoA <=> Citrate. Citrate + CoA <=> Acetyl-CoA + H2O + Oxaloacetate (R00351, EC 2.3.3.3). Catalysed by citrate (Re)-synthase: N1030_11305.
Step 2: Citrate <=> Isocitrate. Citrate <=> cis-Aconitate + H2O (R01325, EC 4.2.1.3). Catalysed by aconitate hydratase A / 2-methylisocitrate dehydratase: N1030_07860. Then: Isocitrate <=> cis-Aconitate + H2O (R01900, EC 4.2.1.3). Catalysed by aconitate hydratase A / 2-methylisocitrate dehydratase: N1030_07860. Alternatively: Citrate <=> Isocitrate (R01324, EC 4.2.1.3). Catalysed by aconitate hydratase A / 2-methylisocitrate dehydratase: N1030_07860.
Step 3: Isocitrate => 2-Oxoglutarate. Isocitrate + NADP+ <=> Oxalosuccinate + NADPH + H+ (R01899, EC 1.1.1.42). Catalysed by isocitrate dehydrogenase: icd (N1030_11085). Then: Oxalosuccinate <=> 2-Oxoglutarate + CO2 (R00268, EC 1.1.1.42). Catalysed by isocitrate dehydrogenase: icd. Alternatively: Isocitrate + NADP+ <=> 2-Oxoglutarate + CO2 + NADPH + H+ (R00267, EC 1.1.1.42). Catalysed by isocitrate dehydrogenase: icd.

Citrate cycle (TCA cycle, Krebs cycle) (module M00009, partly present)
Step 1: Acetyl-CoA + Oxaloacetate <=> Citrate. Reaction R00351 (N1030_11305), as in step 1 of module M00010.
Step 2: Citrate <=> Isocitrate. Reaction R01325 (N1030_07860), as in step 2 of module M00010. Then: Reaction R01900 (N1030_07860), as in step 2 of module M00010. Alternatively: Reaction R01324 (N1030_07860), as in step 2 of module M00010.
Step 3: Isocitrate => 2-Oxoglutarate. Reaction R01899 (icd), as in step 3 of module M00010. Then: Reaction R00268 (icd), as in step 3 of module M00010. Alternatively: Reaction R00267 (icd), as in step 3 of module M00010.
Step 4: 2-Oxoglutarate + Enzyme N6-(lipoyl)lysine => [Dihydrolipoyllysine-residue succinyltransferase] S-succinyldihydrolipoyllysine. Reaction R00621 then R03316 or R01700.
Step 5: [Dihydrolipoyllysine-residue succinyltransferase] S-succinyldihydrolipoyllysine <=> Succinyl-CoA + Enzyme N6-(dihydrolipoyl)lysine. Reaction R02570.
Step 6: Enzyme N6-(dihydrolipoyl)lysine <=> Enzyme N6-(lipoyl)lysine. Enzyme N6-(dihydrolipoyl)lysine + NAD+ <=> Enzyme N6-(lipoyl)lysine + NADH + H+ (R07618, EC 1.8.1.4). Catalysed by dihydrolipoyl dehydrogenase: N1030_04060, lpdA (N1030_13515).
  Alternative to steps 4-5: 2-Oxoglutarate <=> Succinyl-CoA. 2 Reduced ferredoxin + Succinyl-CoA + CO2 + 2 H+ <=> 2 Oxidized ferredoxin + 2-Oxoglutarate + CoA (R01197, EC 1.2.7.11, 1.2.7.3). Catalysed by 2-oxoglutarate/2-oxoacid ferredoxin oxidoreductase subunit alpha: N1030_03535, N1030_05945, N1030_12280; 2-oxoglutarate/2-oxoacid ferredoxin oxidoreductase subunit beta: N1030_03540, N1030_05940, N1030_12285; 2-oxoglutarate ferredoxin oxidoreductase subunit delta: N1030_03530, N1030_12275; 2-oxoglutarate ferredoxin oxidoreductase subunit gamma: N1030_03545, N1030_12290.
Step 7: Succinyl-CoA <=> Succinate. ATP + Succinate + CoA <=> ADP + Orthophosphate + Succinyl-CoA (R00405, EC 6.2.1.5). Catalysed by succinyl-CoA synthetase alpha subunit: sucD (N1030_03280).
Step 8: Succinate <=> Fumarate. Quinone + Succinate <=> Hydroquinone + Fumarate (R02164, EC 1.3.5.1). Catalysed by succinate dehydrogenase flavoprotein subunit: N1030_12775; succinate dehydrogenase iron-sulfur subunit: N1030_12780.
Step 9: Fumarate <=> (S)-Malate. (S)-Malate <=> Fumarate + H2O (R01082, EC 4.2.1.2). Catalysed by fumarate hydratase subunit alpha: N1030_12785; fumarate hydratase subunit beta: N1030_12790; fumarate hydratase, class II: fumC (N1030_11290).
Step 10: (S)-Malate => Oxaloacetate. Reaction R00342 or R00361.

Further reactions
  Pyruvate <=> Acetyl-CoA. 2 Reduced ferredoxin + Acetyl-CoA + CO2 + 2 H+ <=> 2 Oxidized ferredoxin + Pyruvate + CoA (R01196, EC 1.2.7.1, 1.2.7.11). Catalysed by 2-oxoglutarate/2-oxoacid ferredoxin oxidoreductase subunit alpha: N1030_03535, N1030_05945, N1030_12280; 2-oxoglutarate/2-oxoacid ferredoxin oxidoreductase subunit beta: N1030_03540, N1030_05940, N1030_12285; pyruvate-ferredoxin/flavodoxin oxidoreductase: nifJ (N1030_14595).
  Pyruvate => Oxaloacetate. ATP + Pyruvate + HCO3- <=> ADP + Orthophosphate + Oxaloacetate (R00344, EC 6.4.1.1). Catalysed by pyruvate carboxylase: N1030_04585.

Modules complete in this genome
  Citrate cycle, first carbon oxidation, oxaloacetate => 2-oxoglutarate (M00010)
  Pyruvate oxidation, pyruvate => acetyl-CoA (M00307)
